A KEGG organism pathway
Organism: Ferrovum myxofaciens (Prokaryotes > Bacteria > Betaproteobacteria > Ferrovum)
Projected from a reference pathway through KEGG orthologs, so not all of it need apply to this organism.

## Reactions
Succinate + Quinone => Fumarate + Hydroquinone. Quinone + Succinate <=> Hydroquinone + Fumarate (R02164, EC 1.3.5.1). Catalysed by succinate dehydrogenase flavoprotein subunit: HO273_02555; succinate dehydrogenase iron-sulfur subunit: HO273_02550; succinate dehydrogenase cytochrome b subunit: sdhC (HO273_02565); succinate dehydrogenase membrane anchor subunit: sdhD (HO273_02560).
Ubiquinone + NADH + H+ => Ubiquinol + NAD+. Ubiquinone + NADH + H+ + 4 H+ <=> Ubiquinol + NAD+ + 4 H+ (R11945, EC 7.1.1.2). Catalysed by NADH-quinone oxidoreductase subunit A: HO273_09450; NADH-quinone oxidoreductase subunit B: HO273_09455; NADH-quinone oxidoreductase subunit C: HO273_09460; NADH-quinone oxidoreductase subunit D: HO273_09465; NADH-quinone oxidoreductase subunit E: nuoE (HO273_09470); NADH-quinone oxidoreductase subunit F: nuoF (HO273_09475); NADH-quinone oxidoreductase subunit G: HO273_09480; NADH-quinone oxidoreductase subunit H: nuoH (HO273_09485); NADH-quinone oxidoreductase subunit I: nuoI (HO273_09490); NADH-quinone oxidoreductase subunit J: HO273_09495; NADH-quinone oxidoreductase subunit K: nuoK (HO273_09500); NADH-quinone oxidoreductase subunit L: nuoL (HO273_09505); NADH-quinone oxidoreductase subunit M: HO273_09510; NADH-quinone oxidoreductase subunit N: nuoN (HO273_09515).

## Other genes on the map
petA (HO273_07715): ubiquinol-cytochrome c reductase iron-sulfur subunit [K00411; EC 7.1.1.8]
HO273_07710: cytochrome bc complex cytochrome b subunit [K00412]
HO273_07705: cytochrome c1 [K00413]
cyoE (HO273_12645): heme o synthase [K02257; EC 2.5.1.141]
cyoD (HO273_12650): cytochrome o ubiquinol oxidase subunit IV [K02300]
HO273_06680: cbb3-type cytochrome c oxidase subunit I [K00404; EC 7.1.1.9]
HO273_06675: cbb3-type cytochrome c oxidase subunit II [K00405]
cyoC (HO273_12655): cytochrome o ubiquinol oxidase subunit III [K02299]
cyoB (HO273_12660): cytochrome o ubiquinol oxidase subunit I [K02298; EC 7.1.1.3]
cyoA (HO273_12665): ubiquinol oxidase subunit II [K02297; EC 7.1.1.3]
HO273_12205: c-type cytochrome [K08738]
HO273_08445: F0F1 ATP synthase subunit alpha [K02111; EC 7.1.2.2, 7.2.2.1]
atpD (HO273_08455): F0F1 ATP synthase subunit beta [K02112; EC 7.1.2.2, 7.2.2.1]
atpG (HO273_03460): ATP synthase F1 subunit gamma [K02115]
atpG (HO273_08450): F0F1 ATP synthase subunit gamma [K02115]
HO273_08440: F0F1 ATP synthase subunit delta [K02113]
atpC (HO273_03455): ATP synthase F1 subunit epsilon [K02114]
HO273_08460: F0F1 ATP synthase subunit epsilon [K02114]
atpB (HO273_08425): F0F1 ATP synthase subunit A [K02108]
HO273_08435: F0F1 ATP synthase subunit B [K02109]
atpE (HO273_08430): F0F1 ATP synthase subunit C [K02110]
HO273_11985: HAD-IC family P-type ATPase [K01535; EC 7.1.2.1]
ppa (HO273_12325): inorganic diphosphatase [K01507; EC 3.6.1.1]
ppk1 (HO273_09400): polyphosphate kinase 1 [K00937; EC 2.7.4.1]

The pathway described above: Oxidative phosphorylation - Ferrovum myxofaciens
KEGG pathway fmy00190
Class: Metabolism > Energy metabolism

## Modules complete in this genome
NADH:quinone oxidoreductase, prokaryotes (M00144)
Succinate dehydrogenase, prokaryotes (M00149)
Cytochrome bc1 complex respiratory unit (M00151)
Cytochrome o ubiquinol oxidase (M00417)
F-type ATPase, prokaryotes and chloroplasts (M00157)
